Starch and sucrose metabolism in Schistosoma mansoni
Subsystem of Path2Models BMID000000140991, a genome-scale metabolic model of Schistosoma mansoni. It holds 17 reactions and 28 genes.
The model assigns no subsystems; reactions are grouped by the KEGG pathway of their KEGG reaction, so a group may be only a fragment of its pathway. Arrows are two-way because the pipeline did not curate directions.

reaction | equation | compartment | EC | gene rule | PMID
alpha-D-Glucose 6-phosphate ketol-isomerase | beta-D-fructofuranose 6-phosphate(2-) <-> alpha-D-glucose 6-phosphate(2-) | intracellular | 5.3.1.9 | Smp_022400 or MetaCyc_SMP_022400_MONOMER | -
alpha-D-Glucose 1-phosphate 1,6-phosphomutase | alpha-D-glucose 6-phosphate(2-) <-> alpha-D-glucose 1-phosphate(2-) | intracellular | 5.4.2.10, 5.4.2.2, 5.4.2.5, 5.4.2.6, 5.4.2.8 | Smp_085150 or Smp_180530_3 or MetaCyc_SMP_157710_MONOMER or MetaCyc_SMP_085150_MONOMER or MetaCyc_SMP_180530_2_MONOMER or MetaCyc_SMP_180530_1_MONOMER or MetaCyc_SMP_180530_5_MONOMER or MetaCyc_SMP_180530_3_MONOMER or MetaCyc_SMP_180530_4_MONOMER or MetaCyc_SMP_107240_MONOMER or MetaCyc_SMP_184160_MONOMER | -
UTP:alpha-D-glucose-1-phosphate uridylyltransferase | H(+) + diphosphate(3-) + UDP-D-glucose(2-) <-> H(+) + UTP (3-) + alpha-D-glucose 1-phosphate(2-) | intracellular | 2.7.7.9 | Smp_133600 or MetaCyc_SMP_133600_MONOMER | -
1,4-alpha-D-Glucan:orthophosphate alpha-D-glucosyltransferase | linear maltodextrin + alpha-D-glucose 1-phosphate(2-) <-> starch + phosphate | intracellular | 2.4.1.1 | Smp_143840 | -
Dextrin 6-alpha-D-glucanohydrolase | linear maltodextrin + alpha-D-glucose <-> starch + H2O | intracellular | 3.2.1.33 | Smp_007640 | -
1,4-alpha-D-Glucan:1,4-alpha-D-glucan 6-alpha-D-(1,4-alpha-D-glucano)-transferase | linear maltodextrin <-> starch | intracellular | 2.4.1.18 | Smp_094880 | -
GTP:alpha-D-glucose-1-phosphate guanylyltransferase | H(+) + GTP + alpha-D-glucose 1-phosphate(2-) <-> diphosphate(3-) + GDP-D-glucose | intracellular | 2.7.7.34 | - | -
ATP:alpha-D-glucose 6-phosphotransferase | H(+) + alpha-D-glucose 6-phosphate(2-) + ADP <-> ATP + alpha-D-glucose | intracellular | 2.7.1.1, 2.7.1.2 | Smp_043030 or Smp_129450 | -
alpha-D-Glucose 6-phosphate phosphohydrolase | H2O + alpha-D-glucose 6-phosphate(2-) <-> phosphate + alpha-D-glucose | intracellular | 3.1.3.9 | Smp_129450 or Smp_043030 | -
sucrose alpha-glucohydrolase | sucrose + H2O <-> beta-D-fructofuranose + alpha-D-glucose | intracellular | 3.2.1.20, 3.2.1.21, 3.2.1.22, 3.2.1.26, 3.2.1.48 | Smp_020340 or Smp_133210 | -
maltose glucohydrolase | maltose + H2O <-> 2 alpha-D-glucose | intracellular | 3.2.1.20 | Smp_020340 or Smp_133210 or Smp_007640 | -
ATP:D-fructose 6-phosphotransferase | H(+) + ADP + beta-D-fructofuranose 6-phosphate(2-) <-> beta-D-fructofuranose + ATP | intracellular | 2.7.1.1, 2.7.1.4 | Smp_043030 | -
UDP-glucose:D-fructose 2-alpha-D-glucosyltransferase | H(+) + sucrose + UDP <-> beta-D-fructofuranose + UDP-D-glucose(2-) | intracellular | 2.4.1.13 | - | -
UDP-glucose:NAD+ 6-oxidoreductase | H2O + UDP-D-glucose(2-) + 2 NAD(+) <-> 3 H(+) + 2 NADH(2-) + UDP-alpha-D-glucuronate(3-) | intracellular | 1.1.1.22 | Smp_084830 or MetaCyc_SMP_084830_MONOMER or MetaCyc_SMP_084840_MONOMER or MetaCyc_SMP_183410_MONOMER | -
UDP-D-glucuronate carboxy-lyase (UDP-D-xylose-forming) | H(+) + UDP-alpha-D-glucuronate(3-) <-> CO(2) + UDP-alpha-D-xylose | intracellular | 4.1.1.35 | Smp_135100 | -
UDP-glucose:glycogen 4-alpha-D-glucosyltransferase | UDP + linear maltodextrin <-> UDP-D-glucose(2-) + linear maltodextrin | intracellular | 2.4.1.11 | Smp_018260 | -
1,4-alpha-D-Glucan:1,4-alpha-D-glucan 4-alpha-D-glycosyltransferase | maltose <-> D-glucopyranose + linear maltodextrin | intracellular | 2.4.1.25 | Smp_007640 or Smp_020340 or Smp_133210 | -

Genes: Smp_022400, MetaCyc_SMP_022400_MONOMER, Smp_085150, Smp_180530_3, MetaCyc_SMP_157710_MONOMER, MetaCyc_SMP_085150_MONOMER, MetaCyc_SMP_180530_2_MONOMER, MetaCyc_SMP_180530_1_MONOMER, MetaCyc_SMP_180530_5_MONOMER, MetaCyc_SMP_180530_3_MONOMER, MetaCyc_SMP_180530_4_MONOMER, MetaCyc_SMP_107240_MONOMER, MetaCyc_SMP_184160_MONOMER, Smp_043030, Smp_129450, Smp_133600, MetaCyc_SMP_133600_MONOMER, Smp_084830, MetaCyc_SMP_084830_MONOMER, MetaCyc_SMP_084840_MONOMER, MetaCyc_SMP_183410_MONOMER, Smp_020340, Smp_133210, Smp_135100, Smp_018260, Smp_007640, Smp_094880, Smp_143840